Pyridoxal 5'-phosphate salvage in Photinus pyralis

Class: Cofactor metabolism. Proteins placed by automatic annotation (unreviewed entries).

Sub-pathway: pyridoxal 5'-phosphate from pyridoxal
Step 1 of 1: pyridoxal kinase (EC 2.7.1.35). Genes: PPYR_08285 (A0A1Y1KLW8)
  pyridoxal + ATP = pyridoxal 5'-phosphate + ADP + H(+) [RHEA:10224]
  pyridoxamine + ATP = pyridoxamine 5'-phosphate + ADP + H(+) [RHEA:25104]
  pyridoxine + ATP = pyridoxine 5'-phosphate + ADP + H(+) [RHEA:25108]

Not placed at a step:
Other members. Genes: PPYR_12310 (A0A5N4ADT6)
